RNA processing > mRNA sequestration > mRNA endoribonuclease (G3BP)
Populus trichocarpa, MapMan bin assignment (PLAZA 5.0)

Identifier: 16.8.1
Parent bin: RNA processing > mRNA sequestration

Genes assigned to this bin (8):
LOC7455696, LOC18105754, LOC7468147, LOC7498214, LOC7471164, LOC7467902, LOC7475423, LOC7459544
